Organism: Jannaschia pohangensis. Proteins placed by automatic annotation (unreviewed entries).

Sub-pathway: sn-glycerol 3-phosphate from glycerol
Step 1 of 1: glycerol kinase (EC 2.7.1.30). Genes: glpK (SAMN04488095_2053, A0A1I3N4Z3)
  glycerol + ATP = sn-glycerol 3-phosphate + ADP + H(+) [RHEA:21644]

Pathway: glycerol degradation via glycerol kinase pathway (polyol metabolism) in Jannaschia pohangensis.
